# Taurine and hypotaurine metabolism - Methylomarinovum tepidoasis
KEGG pathway meiy00430
Organism: Methylomarinovum tepidoasis (Prokaryotes > Bacteria > other Gammaproteobacteria > Methylomarinovum)
Derived from the reference map by orthology, which does not show that the pathway is active here.
Only part of this genome's gene assignments is listed here.
Class: Metabolism > Metabolism of other amino acids

[Phosphate acetyltransferase-acetate kinase pathway, acetyl-CoA => acetate (module M00579, complete in this genome)]
(1) Acetyl-CoA <=> Acetyl phosphate. Acetyl-CoA + Orthophosphate <=> CoA + Acetyl phosphate (R00230, EC 2.3.1.8). Catalysed by phosphate acetyltransferase: MIN45_P2063.
(2) Acetyl phosphate <=> Acetate. ATP + Acetate <=> ADP + Acetyl phosphate (R00315, EC 2.7.2.1). Catalysed by acetate kinase: MIN45_P2053.

[Further reactions]
- L-Glutamate => 2-Oxoglutarate. L-Glutamate + NAD+ + H2O <=> 2-Oxoglutarate + Ammonia + NADH + H+ (R00243, EC 1.4.1.2). Catalysed by glutamate dehydrogenase: MIN45_P2038.
- Taurine => 5-L-Glutamyl-taurine. (5-L-Glutamyl)-peptide + Taurine <=> Peptide + 5-L-Glutamyl-taurine (R01687, EC 2.3.2.2). Catalysed by gamma-glutamyltranspeptidase / glutathione hydrolase: MIN45_P0399, MIN45_P1713.
- L-Alanine <=> Pyruvate. L-Alanine + NAD+ + H2O <=> Pyruvate + Ammonia + NADH + H+ (R00396, EC 1.4.1.1). Catalysed by alanine dehydrogenase: MIN45_P1149.

[Modules complete in this genome]
- Phosphate acetyltransferase-acetate kinase pathway, acetyl-CoA => acetate (M00579)
